One subsystem of EMBL GEMs Diaphorobacter polyhydroxybutyrativorans SL 205, a genome-scale metabolic model of Diaphorobacter polyhydroxybutyrativorans SL 205: 19 reactions and 19 genes.
The model file names no subsystems; reactions are grouped by the subsystem or pathway that their identifiers have in BiGG, VMH, KEGG or MetaCyc, so a group may be only a fragment of its pathway.

reaction | equation | compartment | EC | gene rule | PMID
3-hydroxyisobutyryl-CoA hydrolase | H2O + (S)-3-Hydroxyisobutyryl-CoA → Coenzyme A + H+ + 3-Hydroxy-2-methylpropanoate | cytosol | 3.1.2.4 | - | -
3-hydroxyisobutyrate dehydrogenase | Nicotinamide adenine dinucleotide + 3-Hydroxy-2-methylpropanoate → H+ + Nicotinamide adenine dinucleotide - reduced + (S)-Methylmalonate semialdehyde | cytosol | 1.1.1.35 | BA022_RS13190 or mmsB | -
Acyl CoA dehydrogenase  isobutyryl CoA | O2 + 2 Isobutyryl-CoA → 2 H2O + 2 2-Methylprop-2-enoyl-CoA | cytosol | 1.3.99.2 | BA022_RS14525 | -
Dihydroxy-acid dehydratase (2,3-dihydroxy-3-methylbutanoate) | (R)-2,3-Dihydroxy-3-methylbutanoate → 3-Methyl-2-oxobutanoate + H2O | cytosol | 4.2.1.9 | ilvD or BA022_RS00260 or ilvD | -
2-isopropylmalate synthase | 3-Methyl-2-oxobutanoate + Acetyl-CoA + H2O → 3-Carboxy-3-hydroxy-4-methylpentanoate + Coenzyme A + H+ | cytosol | 2.3.3.13 | BA022_RS03585 or leuA | -
2-isopropylmalate hydratase | 2-Isopropylmaleate + H2O ⇌ 3-Carboxy-3-hydroxy-4-methylpentanoate | cytosol | 4.2.1.33 | leuC or (leuD and leuC) | -
Valine transaminase | 2-Oxoglutarate + L-Valine ⇌ 3-Methyl-2-oxobutanoate + L-Glutamate | cytosol | 2.6.1.6 | BA022_RS14260 | -
Valine-pyruvate aminotransferase | 3-Methyl-2-oxobutanoate + L-Alanine → Pyruvate + L-Valine | cytosol | 2.6.1.66 | WP_088888259.1 | -
2-aceto-2-hydroxybutanoate synthase | 2-Oxobutanoate + H+ + Pyruvate → (S)-2-Aceto-2-hydroxybutanoate + CO2 | cytosol | 2.2.1.6 | ilvN and BA022_RS03560 | -
Ketol-acid reductoisomerase (2-Acetolactate) | (S)-2-Aceto-2-hydroxybutanoate + H+ + Nicotinamide adenine dinucleotide phosphate - reduced ⇌ (R)-2,3-Dihydroxy-3-methylpentanoate + Nicotinamide adenine dinucleotide phosphate | cytosol | 1.1.1.86 | ilvC | -
Dihydroxy-acid dehydratase (2,3-dihydroxy-3-methylpentanoate) | (R)-2,3-Dihydroxy-3-methylpentanoate → (S)-3-Methyl-2-oxopentanoate + H2O | cytosol | 4.2.1.9 | ilvD or BA022_RS00260 or ilvD | -
Isoleucine transaminase | 2-Oxoglutarate + L-Isoleucine ⇌ (S)-3-Methyl-2-oxopentanoate + L-Glutamate | cytosol | 2.6.1.42 | BA022_RS14260 | -
Leucine transaminase (irreversible) | 4-Methyl-2-oxopentanoate + L-Glutamate → 2-Oxoglutarate + L-Leucine | cytosol | 2.6.1.67 | BA022_RS14260 | -
Acetolactate synthase | H+ + 2 Pyruvate → (S)-2-Acetolactate + CO2 | cytosol | 2.2.1.6 | ilvN and BA022_RS03560 | -
Ketol-acid reductoisomerase (2,3-dihydroxy-3-methylbutanoate) | (R)-2,3-Dihydroxy-3-methylbutanoate + Nicotinamide adenine dinucleotide phosphate ⇌ (S)-2-Acetolactate + H+ + Nicotinamide adenine dinucleotide phosphate - reduced | cytosol | 1.1.1.86 | ilvC | -
3-isopropylmalate dehydrogenase | 3-Carboxy-2-hydroxy-4-methylpentanoate + Nicotinamide adenine dinucleotide → 3-Carboxy-4-methyl-2-oxopentanoate + H+ + Nicotinamide adenine dinucleotide - reduced | cytosol | 1.1.1.85 | leuB | -
2-Oxo-4-methyl-3-carboxypentanoate decarboxylation | 3-Carboxy-4-methyl-2-oxopentanoate + H+ → 4-Methyl-2-oxopentanoate + CO2 | cytosol | 1.1.1.85 | none (spontaneous) | -
3-isopropylmalate dehydratase | 3-Carboxy-2-hydroxy-4-methylpentanoate ⇌ 2-Isopropylmaleate + H2O | cytosol | 4.2.1.33 | leuC or (leuD and leuC) | -
L-threonine deaminase | L-Threonine → 2-Oxobutanoate + Ammonium | cytosol | 4.3.1.19 | BA022_RS14770 or BA022_RS05770 or ilvA or BA022_RS17135 | -

Genes: ilvN, BA022_RS03560, BA022_RS14525, ilvD, BA022_RS00260, BA022_RS13190, mmsB, BA022_RS14260, leuB, leuC, leuD, BA022_RS03585, leuA, ilvC, BA022_RS14770, BA022_RS05770, ilvA, BA022_RS17135, WP_088888259.1

Subsystem: Valine, leucine, and isoleucine metabolism